Erythritol degradation in Stappia albiluteola

Class: Carbohydrate metabolism. Proteins placed by automatic annotation (unreviewed entries).

Member: L-erythrulose-1-phosphate isomerase (EC 5.3.1.33). Genes: tpiA (H2509_05330, A0A839AC26)
  L-erythrulose 1-phosphate = D-erythrulose 4-phosphate [RHEA:49588]
